A pathway in Bos taurus.

Steps of the pathway:
- Neurodevelopmental disorders -- LDLRAD4 (PMID 31602316)
- LDLRAD4 -- LDLRAD4
- LDLRAD4 -- NEDD4 (this step inhibits [TGF-B signaling pathway]; PMID 28888937)
- LDLRAD4 -- hsa-miR-20a-5p (PMID 31819986)
- NEDD4 -- NEDD4
- NEDD4 -- [Ebola virus pathway in host]
- hsa-miR-20a-5p inhibits ATG16L1 (PMID 26165754)
- Rheumatoid arthritis -- LDLRAD4 (PMID 39870147)
- Blood pressure -- LDLRAD4 (Association based on rs8096897 being linked to systolic blood pressure; PMID 19430479)
- LDLRAD4-AS1 RNA inhibits LDLRAD4 (PMID 32111819)
- Autophagosome formation -- ATG16L1 (PMID 26165754)
- TGFBR2:TGFBR1 complex leads to 2xSMAD2 complex (inhibited by PMEPA1:LDLRAD4 complex; PMID 24627487, 24438557, 29945215)

Gene products (7): PMEPA1, NEDD4, LDLRAD4, SMAD2, ATG16L1, TGFBR2, TGFBR1

Pathway name: LDLRAD4 intronic SNP effect on COVID patients
Organism: Bos taurus. WikiPathways WP4904.
This pathway was inferred from Homo sapiens pathway WP4904.gpml (WP4904_r141676) with a 84.0% conversion rate.
Classified as: disease by infectious agent; disease pathway; Ebola hemorrhagic fever; rheumatoid arthritis; neurodevelopmental disorder pathway

A recent GWAS study was tweeted showing an intronic SNP in LDLRAD4 as relevant. This pathway summarizes what is known of the biological role of this gene and its proteins, in relationship to COVID positive patients.

Linked pathways: Ebola virus pathway in host; TGF-B signaling pathway
Notes on components:
- PMEPA1: Also known as TMEPAI
- LDLRAD4: Also known as C18ORF1
References:
- Nakano N et al. (2014) C18 ORF1, a novel negative regulator of transforming growth factor-β signaling. J Biol Chem. PMID 24627487
- Mo S et al. (2020) Antisense lncRNA LDLRAD4-AS1 promotes metastasis by decreasing the expression of LDLRAD4 and predicts a poor prognosis in colorectal cancer. Cell Death Dis. PMID 32111819
- Wang IK et al. (2015) MiR-20a-5p mediates hypoxia-induced autophagy by targeting ATG16L1 in ischemic kidney injury. Life Sci. PMID 26165754
- Levy D et al. (2009) Genome-wide association study of blood pressure and hypertension. Nat Genet. PMID 19430479
- Itoh S et al. (2018) TMEPAI family: involvement in regulation of multiple signalling pathways. J Biochem. PMID 29945215
- Zarrei M et al. (2019) A large data resource of genomic copy number variation across neurodevelopmental disorders. NPJ Genom Med. PMID 31602316
- Yrondi A et al. (2020) Association Between Side Effects and Blood microRNA Expression Levels and Their Targeted Pathways in Patients With Major Depressive Disorder Treated by a Selective Serotonin Reuptake Inhibitor, Escitalopram: A CAN-BIND-1 Report. Int J Neuropsychopharmacol. PMID 31819986
- Liu Z et al. (2017) Low density lipoprotein receptor class A domain containing 4 (LDLRAD4) promotes tumorigenesis of hepatic cancer cells. Exp Cell Res. PMID 28888937
- Vo Nguyen TT et al. (2014) TMEPAI/PMEPA1 enhances tumorigenic activities in lung cancer cells. Cancer Sci. PMID 24438557
- Song J et al. (2025) Hypomethylation of the low-density lipoprotein receptor class A domain containing 4 gene in rheumatoid arthritis. Clin Immunol. PMID 39870147
- Huttlin EL et al. (2015) The BioPlex Network: A Systematic Exploration of the Human Interactome. Cell. PMID 26186194